One subsystem of ecHumanGEM (ecModels, model), a genome-scale metabolic model of Homo sapiens: 211 reactions and 207 genes.

- omega-N-(ADP-D-ribosyl)-L-arginine + H2O + 6.0255e-06 prot_P54922 => L-arginine + ADP-ribose in the cytosol. (No1), encoded by ADPRH.
- L-arginine + H2O => pmet_HMR_7622 in the cytosol. (arm), encoded by PADI2 or PADI3 or PADI1 or PADI4 or PADI6.
- pmet_HMR_7622 + 1.8227e-05 prot_Q9Y2J8 => L-citrulline + NH4+ in the cytosol. (No1), encoded by PADI2.
- L-citrulline + H2O => [protein] + citrulline in the cytosol. HMR_9735, no gene assigned.
- [protein] + asparagine => L-asparagine + H2O in the cytosol. HMR_7282, no gene assigned.
- [protein] + tyrosine => L-tyrosine + H2O in the cytosol. HMR_7616, no gene assigned.
- L-tyrosine + ATP => pmet_HMR_7617 in the cytosol. (arm), encoded by (ERBB2 and EGFR) or (MAP2K2 and MAP2K1) or (PTK2B and EPHA1 and LCK) or (FLT4 and KDR) or FGR or MATK or DYRK4 or BTK or FYN or CLK1 or INSRR or MUSK or MAP2K3 or EPHA3 or ROS1 or STYK1 or TNK2 or LTK or ERBB3 or MAP2K4 or TIE1 or FGFR2 or FGFR3 or TESK2 or EPHA8 or TXK or MAP2K7 or FGFR1 or EPHA6 or TYRO3 or JAK2 or ABL1 or PTK6 or HCK or BMX or FLT1 or CSK or DYRK1B or TYK2 or JAK3 or MET or EPHB6 or TESK1 or MAP2K6 or FRK or PTK7 or TTK or CLK4 or ITK or PDGFRB or ZAP70 or EPHA4 or TEK or FLT3 or SRMS or DYRK2 or EPHB2 or PDGFRA or EPHA7 or TEC or BLK or MAP2K5 or IGF1R or NTRK3 or LMTK3 or EPHA2 or ABL2 or DYRK3 or EPHA5 or NTRK2 or FER or MERTK or EPHB1 or KIT or DYRK1A or FGFR4 or JAK1 or DDR2 or RYK or MST1R or LMTK2 or SYK or RET or AXL or SPRYD3 or PBK or ROR2 or PTK2 or ALK or INSR or PEAK1 or TNK1 or YES1 or CLK2 or ERBB4 or CLK3 or FES or CSF1R or EPHB3 or EPHA10 or ROR1 or EPHB4 or SRC or NTRK1 or DDR1 or INSL3 or LYN or PRAG1.
- pmet_HMR_7617 + 5.0505e-06 prot_P00533 + 5.0505e-06 prot_P04626 => tyrosine-phosphate + ADP + H+ in the cytosol. (No1), encoded by ERBB2 and EGFR.
- tyrosine-phosphate + H2O => pmet_HMR_7618 in the cytosol. (arm), encoded by PTPRN or PTPRU or EYA2 or PTPN3 or PTPN21 or PTPN18 or PTPN23 or CDC14A or DUSP13B or PTPRH or PTPRC or CDC14B or DUSP12 or SSH1 or PTPN4 or MTMR3 or CDKN3 or CDC25B or EYA1 or PTPRS or PTPRZ1 or DUSP3 or PTPMT1 or PTPN5 or DUSP16 or PTPN6 or PTP4A1 or EYA4 or EPM2A or DUSP22 or DNAJC6 or DUSP1 or DUSP4 or PTPRB or PTPN12 or STYXL1 or DUSP9 or PTPRE or PTPRA or DUSP26 or PTPN22 or DUSP5 or DUSP6 or SSH2 or PTPRF or DUSP10 or ACP1 or PTPN7 or DUSP11 or PTPRG or PTPRJ or DUSP15 or PTPRO or PTPN14 or PTPRK or PTPRR or PTPRD or PTPRN2 or DUSP2 or PTPDC1 or EYA3 or CDC25C or DUSP23 or DUSP19 or PTPN13 or CDC25A or DUSP7 or DUSP18 or PTPN9 or FRMPD2 or SSH3 or PTPRM or PTPN2 or PTPN11 or PTP4A2 or PTP4A3 or DUSP8 or DUSP28 or DUSP29 or DUSP21 or PTPRT or PTPN1 or STYXL2 or CHMP4A or TPTE or DUSP14.
- pmet_HMR_7618 + 2.8607e-07 prot_Q16849 => L-tyrosine + Pi in the cytosol. (No1), encoded by PTPRN.
- L-tyrosine + PAPS => pmet_HMR_7619 in the cytosol. (arm), encoded by TPST2 or TPST1.
- pmet_HMR_7619 + 0.0042735 prot_O60704 => tyrosine-O-sulfate + H+ + PAP in the cytosol. (No1), encoded by TPST2.
- tyrosine-O-sulfate + H+ + PAP => pmet_HMR_7619_REV in the cytosol. (reversible) (arm), encoded by TPST2 or TPST1.
- 0.0042735 prot_O60704 + pmet_HMR_7619_REV => L-tyrosine + PAPS in the cytosol. (reversible) (No1), encoded by TPST2.
- 0.0042735 prot_O60507 + pmet_HMR_7619_REV => L-tyrosine + PAPS in the cytosol. (reversible) (No2), encoded by TPST1.
- pmet_HMR_7619 + 0.0042735 prot_O60507 => tyrosine-O-sulfate + H+ + PAP in the cytosol. (No2), encoded by TPST1.
- pmet_HMR_7618 + 1.0767e-06 prot_Q92729 => L-tyrosine + Pi in the cytosol. (No2), encoded by PTPRU.
- pmet_HMR_7618 + 1.0767e-06 prot_O00167 => L-tyrosine + Pi in the cytosol. (No3), encoded by EYA2.
- pmet_HMR_7618 + 1.0767e-06 prot_P26045 => L-tyrosine + Pi in the cytosol. (No4), encoded by PTPN3.
- pmet_HMR_7618 + 1.0767e-06 prot_Q16825 => L-tyrosine + Pi in the cytosol. (No5), encoded by PTPN21.
- pmet_HMR_7618 + 1.0767e-06 prot_Q99952 => L-tyrosine + Pi in the cytosol. (No6), encoded by PTPN18.
- pmet_HMR_7618 + 1.0767e-06 prot_Q9H3S7 => L-tyrosine + Pi in the cytosol. (No7), encoded by PTPN23.
- pmet_HMR_7618 + 1.0767e-06 prot_Q9UNH5 => L-tyrosine + Pi in the cytosol. (No8), encoded by CDC14A.
- pmet_HMR_7618 + 1.0767e-06 prot_Q6B8I1 => L-tyrosine + Pi in the cytosol. (No9), encoded by DUSP13B.
- pmet_HMR_7618 + 1.0767e-06 prot_Q9HD43 => L-tyrosine + Pi in the cytosol. (No10), encoded by PTPRH.
- pmet_HMR_7618 + 1.0767e-06 prot_P08575 => L-tyrosine + Pi in the cytosol. (No11), encoded by PTPRC.
- pmet_HMR_7618 + 1.0767e-06 prot_O60729 => L-tyrosine + Pi in the cytosol. (No12), encoded by CDC14B.
- pmet_HMR_7618 + 1.0767e-06 prot_Q9UNI6 => L-tyrosine + Pi in the cytosol. (No13), encoded by DUSP12.
- pmet_HMR_7618 + 1.0767e-06 prot_Q8WYL5 => L-tyrosine + Pi in the cytosol. (No14), encoded by SSH1.
- pmet_HMR_7618 + 1.0767e-06 prot_P29074 => L-tyrosine + Pi in the cytosol. (No15), encoded by PTPN4.
- pmet_HMR_7618 + 2.8607e-07 prot_Q13615 => L-tyrosine + Pi in the cytosol. (No16), encoded by MTMR3.
- pmet_HMR_7618 + 1.0767e-06 prot_Q16667 => L-tyrosine + Pi in the cytosol. (No17), encoded by CDKN3.
- pmet_HMR_7618 + 1.0767e-06 prot_P30305 => L-tyrosine + Pi in the cytosol. (No18), encoded by CDC25B.
- pmet_HMR_7618 + 1.0767e-06 prot_Q99502 => L-tyrosine + Pi in the cytosol. (No19), encoded by EYA1.
- pmet_HMR_7618 + 1.0767e-06 prot_Q13332 => L-tyrosine + Pi in the cytosol. (No20), encoded by PTPRS.
- pmet_HMR_7618 + 1.0767e-06 prot_P23471 => L-tyrosine + Pi in the cytosol. (No21), encoded by PTPRZ1.
- pmet_HMR_7618 + 1.0767e-06 prot_P51452 => L-tyrosine + Pi in the cytosol. (No22), encoded by DUSP3.
- pmet_HMR_7618 + 2.8607e-07 prot_Q8WUK0 => L-tyrosine + Pi in the cytosol. (No23), encoded by PTPMT1.
- pmet_HMR_7618 + 1.0767e-06 prot_P54829 => L-tyrosine + Pi in the cytosol. (No24), encoded by PTPN5.
- pmet_HMR_7618 + 1.0767e-06 prot_Q9BY84 => L-tyrosine + Pi in the cytosol. (No25), encoded by DUSP16.
- pmet_HMR_7618 + 1.0767e-06 prot_P29350 => L-tyrosine + Pi in the cytosol. (No26), encoded by PTPN6.
- pmet_HMR_7618 + 1.0767e-06 prot_Q93096 => L-tyrosine + Pi in the cytosol. (No27), encoded by PTP4A1.
- pmet_HMR_7618 + 1.0767e-06 prot_O95677 => L-tyrosine + Pi in the cytosol. (No28), encoded by EYA4.
- pmet_HMR_7618 + 2.8607e-07 prot_O95278 => L-tyrosine + Pi in the cytosol. (No29), encoded by EPM2A.
- pmet_HMR_7618 + 1.0767e-06 prot_Q9NRW4 => L-tyrosine + Pi in the cytosol. (No30), encoded by DUSP22.
- pmet_HMR_7618 + 1.0767e-06 prot_O75061 => L-tyrosine + Pi in the cytosol. (No31), encoded by DNAJC6.
- pmet_HMR_7618 + 1.0767e-06 prot_P28562 => L-tyrosine + Pi in the cytosol. (No32), encoded by DUSP1.
- pmet_HMR_7618 + 1.0767e-06 prot_Q13115 => L-tyrosine + Pi in the cytosol. (No33), encoded by DUSP4.
- pmet_HMR_7618 + 1.0767e-06 prot_P23467 => L-tyrosine + Pi in the cytosol. (No34), encoded by PTPRB.
- pmet_HMR_7618 + 1.0767e-06 prot_Q05209 => L-tyrosine + Pi in the cytosol. (No35), encoded by PTPN12.
- pmet_HMR_7618 + 2.8607e-07 prot_Q9Y6J8 => L-tyrosine + Pi in the cytosol. (No36), encoded by STYXL1.
- pmet_HMR_7618 + 1.0767e-06 prot_Q99956 => L-tyrosine + Pi in the cytosol. (No37), encoded by DUSP9.
- pmet_HMR_7618 + 1.0767e-06 prot_P23469 => L-tyrosine + Pi in the cytosol. (No38), encoded by PTPRE.
- pmet_HMR_7618 + 1.0767e-06 prot_P18433 => L-tyrosine + Pi in the cytosol. (No39), encoded by PTPRA.
- pmet_HMR_7618 + 1.0767e-06 prot_Q9BV47 => L-tyrosine + Pi in the cytosol. (No40), encoded by DUSP26.
- pmet_HMR_7618 + 1.0767e-06 prot_Q9Y2R2 => L-tyrosine + Pi in the cytosol. (No41), encoded by PTPN22.
- pmet_HMR_7618 + 1.0767e-06 prot_Q16690 => L-tyrosine + Pi in the cytosol. (No42), encoded by DUSP5.
- pmet_HMR_7618 + 1.0767e-06 prot_Q16828 => L-tyrosine + Pi in the cytosol. (No43), encoded by DUSP6.
- pmet_HMR_7618 + 1.0767e-06 prot_Q76I76 => L-tyrosine + Pi in the cytosol. (No44), encoded by SSH2.
- pmet_HMR_7618 + 1.0767e-06 prot_P10586 => L-tyrosine + Pi in the cytosol. (No45), encoded by PTPRF.
- pmet_HMR_7618 + 1.0767e-06 prot_Q9Y6W6 => L-tyrosine + Pi in the cytosol. (No46), encoded by DUSP10.
- pmet_HMR_7618 + 1.0767e-06 prot_P24666 => L-tyrosine + Pi in the cytosol. (No47), encoded by ACP1.
- pmet_HMR_7618 + 1.0767e-06 prot_P35236 => L-tyrosine + Pi in the cytosol. (No48), encoded by PTPN7.
- pmet_HMR_7618 + 2.8607e-07 prot_O75319 => L-tyrosine + Pi in the cytosol. (No49), encoded by DUSP11.
- pmet_HMR_7618 + 1.0767e-06 prot_P23470 => L-tyrosine + Pi in the cytosol. (No50), encoded by PTPRG.
- pmet_HMR_7617 + 0.003268 prot_P36507 + 0.003268 prot_Q02750 => tyrosine-phosphate + ADP + H+ in the cytosol. (No2), encoded by MAP2K2 and MAP2K1.
- pmet_HMR_7617 + 5.0505e-06 prot_P06239 + 5.0505e-06 prot_P21709 + 5.0505e-06 prot_Q14289 => tyrosine-phosphate + ADP + H+ in the cytosol. (No3), encoded by PTK2B and EPHA1 and LCK.
- pmet_HMR_7617 + 5.0505e-06 prot_P35916 + 5.0505e-06 prot_P35968 => tyrosine-phosphate + ADP + H+ in the cytosol. (No4), encoded by FLT4 and KDR.
- pmet_HMR_7617 + 5.0505e-06 prot_P09769 => tyrosine-phosphate + ADP + H+ in the cytosol. (No5), encoded by FGR.
- pmet_HMR_7617 + 5.0505e-06 prot_P42679 => tyrosine-phosphate + ADP + H+ in the cytosol. (No6), encoded by MATK.
- pmet_HMR_7617 + 0.003268 prot_Q9NR20 => tyrosine-phosphate + ADP + H+ in the cytosol. (No7), encoded by DYRK4.
- pmet_HMR_7617 + 5.0505e-06 prot_Q06187 => tyrosine-phosphate + ADP + H+ in the cytosol. (No8), encoded by BTK.
- pmet_HMR_7617 + 5.0505e-06 prot_P06241 => tyrosine-phosphate + ADP + H+ in the cytosol. (No9), encoded by FYN.
- pmet_HMR_7617 + 0.003268 prot_P49759 => tyrosine-phosphate + ADP + H+ in the cytosol. (No10), encoded by CLK1.
- pmet_HMR_7617 + 5.0505e-06 prot_P14616 => tyrosine-phosphate + ADP + H+ in the cytosol. (No11), encoded by INSRR.
- pmet_HMR_7617 + 5.0505e-06 prot_O15146 => tyrosine-phosphate + ADP + H+ in the cytosol. (No12), encoded by MUSK.
- pmet_HMR_7617 + 0.003268 prot_P46734 => tyrosine-phosphate + ADP + H+ in the cytosol. (No13), encoded by MAP2K3.
- pmet_HMR_7617 + 5.0505e-06 prot_P29320 => tyrosine-phosphate + ADP + H+ in the cytosol. (No14), encoded by EPHA3.
- pmet_HMR_7617 + 5.0505e-06 prot_P08922 => tyrosine-phosphate + ADP + H+ in the cytosol. (No15), encoded by ROS1.
- pmet_HMR_7617 + 5.0505e-06 prot_Q6J9G0 => tyrosine-phosphate + ADP + H+ in the cytosol. (No16), encoded by STYK1.
- pmet_HMR_7617 + 5.0505e-06 prot_Q07912 => tyrosine-phosphate + ADP + H+ in the cytosol. (No17), encoded by TNK2.
- pmet_HMR_7617 + 5.0505e-06 prot_P29376 => tyrosine-phosphate + ADP + H+ in the cytosol. (No18), encoded by LTK.
- pmet_HMR_7617 + 5.0505e-06 prot_P21860 => tyrosine-phosphate + ADP + H+ in the cytosol. (No19), encoded by ERBB3.
- pmet_HMR_7617 + 0.003268 prot_P45985 => tyrosine-phosphate + ADP + H+ in the cytosol. (No20), encoded by MAP2K4.
- pmet_HMR_7617 + 5.0505e-06 prot_P35590 => tyrosine-phosphate + ADP + H+ in the cytosol. (No21), encoded by TIE1.
- pmet_HMR_7617 + 5.0505e-06 prot_P21802 => tyrosine-phosphate + ADP + H+ in the cytosol. (No22), encoded by FGFR2.
- pmet_HMR_7617 + 5.0505e-06 prot_P22607 => tyrosine-phosphate + ADP + H+ in the cytosol. (No23), encoded by FGFR3.
- pmet_HMR_7617 + 0.003268 prot_Q96S53 => tyrosine-phosphate + ADP + H+ in the cytosol. (No24), encoded by TESK2.
- pmet_HMR_7617 + 5.0505e-06 prot_P29322 => tyrosine-phosphate + ADP + H+ in the cytosol. (No25), encoded by EPHA8.
- pmet_HMR_7617 + 5.0505e-06 prot_P42681 => tyrosine-phosphate + ADP + H+ in the cytosol. (No26), encoded by TXK.
- pmet_HMR_7617 + 0.003268 prot_O14733 => tyrosine-phosphate + ADP + H+ in the cytosol. (No27), encoded by MAP2K7.
- pmet_HMR_7617 + 5.0505e-06 prot_P11362 => tyrosine-phosphate + ADP + H+ in the cytosol. (No28), encoded by FGFR1.
- pmet_HMR_7617 + 5.0505e-06 prot_Q9UF33 => tyrosine-phosphate + ADP + H+ in the cytosol. (No29), encoded by EPHA6.
- pmet_HMR_7617 + 5.0505e-06 prot_Q06418 => tyrosine-phosphate + ADP + H+ in the cytosol. (No30), encoded by TYRO3.
- pmet_HMR_7617 + 5.0505e-06 prot_O60674 => tyrosine-phosphate + ADP + H+ in the cytosol. (No31), encoded by JAK2.
- pmet_HMR_7617 + 5.0505e-06 prot_P00519 => tyrosine-phosphate + ADP + H+ in the cytosol. (No32), encoded by ABL1.
- pmet_HMR_7617 + 5.0505e-06 prot_Q13882 => tyrosine-phosphate + ADP + H+ in the cytosol. (No33), encoded by PTK6.
- pmet_HMR_7617 + 5.0505e-06 prot_P08631 => tyrosine-phosphate + ADP + H+ in the cytosol. (No34), encoded by HCK.
- pmet_HMR_7617 + 5.0505e-06 prot_P51813 => tyrosine-phosphate + ADP + H+ in the cytosol. (No35), encoded by BMX.
- pmet_HMR_7617 + 5.0505e-06 prot_P17948 => tyrosine-phosphate + ADP + H+ in the cytosol. (No36), encoded by FLT1.
- pmet_HMR_7617 + 5.0505e-06 prot_P41240 => tyrosine-phosphate + ADP + H+ in the cytosol. (No37), encoded by CSK.
- pmet_HMR_7617 + 0.003268 prot_Q9Y463 => tyrosine-phosphate + ADP + H+ in the cytosol. (No38), encoded by DYRK1B.
- pmet_HMR_7617 + 5.0505e-06 prot_P29597 => tyrosine-phosphate + ADP + H+ in the cytosol. (No39), encoded by TYK2.
- pmet_HMR_7617 + 5.0505e-06 prot_P52333 => tyrosine-phosphate + ADP + H+ in the cytosol. (No40), encoded by JAK3.
- pmet_HMR_7617 + 5.0505e-06 prot_P08581 => tyrosine-phosphate + ADP + H+ in the cytosol. (No41), encoded by MET.
- pmet_HMR_7617 + 0.003268 prot_Q15569 => tyrosine-phosphate + ADP + H+ in the cytosol. (No42), encoded by TESK1.
- pmet_HMR_7617 + 0.003268 prot_P52564 => tyrosine-phosphate + ADP + H+ in the cytosol. (No43), encoded by MAP2K6.
- pmet_HMR_7617 + 5.0505e-06 prot_P42685 => tyrosine-phosphate + ADP + H+ in the cytosol. (No44), encoded by FRK.
- pmet_HMR_7617 + 5.0505e-06 prot_Q13308 => tyrosine-phosphate + ADP + H+ in the cytosol. (No45), encoded by PTK7.
- pmet_HMR_7617 + 0.003268 prot_P33981 => tyrosine-phosphate + ADP + H+ in the cytosol. (No46), encoded by TTK.
- pmet_HMR_7617 + 0.003268 prot_Q9HAZ1 => tyrosine-phosphate + ADP + H+ in the cytosol. (No47), encoded by CLK4.
- pmet_HMR_7617 + 5.0505e-06 prot_Q08881 => tyrosine-phosphate + ADP + H+ in the cytosol. (No48), encoded by ITK.
- pmet_HMR_7617 + 5.0505e-06 prot_P09619 => tyrosine-phosphate + ADP + H+ in the cytosol. (No49), encoded by PDGFRB.
- pmet_HMR_7617 + 5.0505e-06 prot_P43403 => tyrosine-phosphate + ADP + H+ in the cytosol. (No50), encoded by ZAP70.
- [protein] + arginine => L-arginine + H2O in the cytosol. HMR_7621, no gene assigned.
- pmet_HMR_7622 + 1.8227e-05 prot_Q9ULW8 => L-citrulline + NH4+ in the cytosol. (No2), encoded by PADI3.
- pmet_HMR_7622 + 1.8227e-05 prot_Q9ULC6 => L-citrulline + NH4+ in the cytosol. (No3), encoded by PADI1.
- pmet_HMR_7622 + 1.8227e-05 prot_Q9UM07 => L-citrulline + NH4+ in the cytosol. (No4), encoded by PADI4.
- H2O + N(omega)-(ADP-D-ribosyl)-L-arginine + 6.0255e-06 prot_P54922 => ADP-ribose + arginine in the cytosol. (No1), encoded by ADPRH.
- pmet_HMR_7617 + 5.0505e-06 prot_P54764 => tyrosine-phosphate + ADP + H+ in the cytosol. (No51), encoded by EPHA4.
- pmet_HMR_7617 + 5.0505e-06 prot_Q02763 => tyrosine-phosphate + ADP + H+ in the cytosol. (No52), encoded by TEK.
- pmet_HMR_7617 + 5.0505e-06 prot_P36888 => tyrosine-phosphate + ADP + H+ in the cytosol. (No53), encoded by FLT3.
- pmet_HMR_7617 + 5.0505e-06 prot_Q9H3Y6 => tyrosine-phosphate + ADP + H+ in the cytosol. (No54), encoded by SRMS.
- pmet_HMR_7617 + 0.003268 prot_Q92630 => tyrosine-phosphate + ADP + H+ in the cytosol. (No55), encoded by DYRK2.
- pmet_HMR_7617 + 5.0505e-06 prot_P29323 => tyrosine-phosphate + ADP + H+ in the cytosol. (No56), encoded by EPHB2.
- pmet_HMR_7617 + 5.0505e-06 prot_P16234 => tyrosine-phosphate + ADP + H+ in the cytosol. (No57), encoded by PDGFRA.
- pmet_HMR_7617 + 5.0505e-06 prot_Q15375 => tyrosine-phosphate + ADP + H+ in the cytosol. (No58), encoded by EPHA7.
- pmet_HMR_7617 + 5.0505e-06 prot_P42680 => tyrosine-phosphate + ADP + H+ in the cytosol. (No59), encoded by TEC.
- pmet_HMR_7617 + 5.0505e-06 prot_P51451 => tyrosine-phosphate + ADP + H+ in the cytosol. (No60), encoded by BLK.
- pmet_HMR_7617 + 0.003268 prot_Q13163 => tyrosine-phosphate + ADP + H+ in the cytosol. (No61), encoded by MAP2K5.
- pmet_HMR_7617 + 5.0505e-06 prot_P08069 => tyrosine-phosphate + ADP + H+ in the cytosol. (No62), encoded by IGF1R.
- pmet_HMR_7617 + 5.0505e-06 prot_Q16288 => tyrosine-phosphate + ADP + H+ in the cytosol. (No63), encoded by NTRK3.
- pmet_HMR_7617 + 2.8058e-05 prot_Q96Q04 => tyrosine-phosphate + ADP + H+ in the cytosol. (No64), encoded by LMTK3.
- pmet_HMR_7617 + 5.0505e-06 prot_P29317 => tyrosine-phosphate + ADP + H+ in the cytosol. (No65), encoded by EPHA2.
- pmet_HMR_7617 + 5.0505e-06 prot_P42684 => tyrosine-phosphate + ADP + H+ in the cytosol. (No66), encoded by ABL2.
- pmet_HMR_7617 + 0.003268 prot_O43781 => tyrosine-phosphate + ADP + H+ in the cytosol. (No67), encoded by DYRK3.
- pmet_HMR_7617 + 5.0505e-06 prot_P54756 => tyrosine-phosphate + ADP + H+ in the cytosol. (No68), encoded by EPHA5.
- pmet_HMR_7617 + 5.0505e-06 prot_Q16620 => tyrosine-phosphate + ADP + H+ in the cytosol. (No69), encoded by NTRK2.
- pmet_HMR_7617 + 5.0505e-06 prot_P16591 => tyrosine-phosphate + ADP + H+ in the cytosol. (No70), encoded by FER.
- pmet_HMR_7617 + 5.0505e-06 prot_Q12866 => tyrosine-phosphate + ADP + H+ in the cytosol. (No71), encoded by MERTK.
- pmet_HMR_7617 + 5.0505e-06 prot_P54762 => tyrosine-phosphate + ADP + H+ in the cytosol. (No72), encoded by EPHB1.
- pmet_HMR_7617 + 5.0505e-06 prot_P10721 => tyrosine-phosphate + ADP + H+ in the cytosol. (No73), encoded by KIT.
- pmet_HMR_7617 + 0.003268 prot_Q13627 => tyrosine-phosphate + ADP + H+ in the cytosol. (No74), encoded by DYRK1A.
- pmet_HMR_7617 + 5.0505e-06 prot_P22455 => tyrosine-phosphate + ADP + H+ in the cytosol. (No75), encoded by FGFR4.
- pmet_HMR_7617 + 5.0505e-06 prot_P23458 => tyrosine-phosphate + ADP + H+ in the cytosol. (No76), encoded by JAK1.
- pmet_HMR_7617 + 5.0505e-06 prot_Q16832 => tyrosine-phosphate + ADP + H+ in the cytosol. (No77), encoded by DDR2.
- pmet_HMR_7617 + 5.0505e-06 prot_P34925 => tyrosine-phosphate + ADP + H+ in the cytosol. (No78), encoded by RYK.
- pmet_HMR_7617 + 5.0505e-06 prot_Q04912 => tyrosine-phosphate + ADP + H+ in the cytosol. (No79), encoded by MST1R.
- pmet_HMR_7617 + 2.8058e-05 prot_Q8IWU2 => tyrosine-phosphate + ADP + H+ in the cytosol. (No80), encoded by LMTK2.
- pmet_HMR_7617 + 5.0505e-06 prot_P43405 => tyrosine-phosphate + ADP + H+ in the cytosol. (No81), encoded by SYK.
- pmet_HMR_7617 + 5.0505e-06 prot_P07949 => tyrosine-phosphate + ADP + H+ in the cytosol. (No82), encoded by RET.
- pmet_HMR_7617 + 5.0505e-06 prot_P30530 => tyrosine-phosphate + ADP + H+ in the cytosol. (No83), encoded by AXL.
- pmet_HMR_7617 + 5.0505e-06 prot_Q8NCJ5 => tyrosine-phosphate + ADP + H+ in the cytosol. (No84), encoded by SPRYD3.
- pmet_HMR_7617 + 0.003268 prot_Q96KB5 => tyrosine-phosphate + ADP + H+ in the cytosol. (No85), encoded by PBK.
- pmet_HMR_7617 + 5.0505e-06 prot_Q01974 => tyrosine-phosphate + ADP + H+ in the cytosol. (No86), encoded by ROR2.
- pmet_HMR_7617 + 5.0505e-06 prot_Q05397 => tyrosine-phosphate + ADP + H+ in the cytosol. (No87), encoded by PTK2.
- pmet_HMR_7617 + 5.0505e-06 prot_Q9UM73 => tyrosine-phosphate + ADP + H+ in the cytosol. (No88), encoded by ALK.
- pmet_HMR_7617 + 5.0505e-06 prot_P06213 => tyrosine-phosphate + ADP + H+ in the cytosol. (No89), encoded by INSR.
- pmet_HMR_7617 + 5.0505e-06 prot_Q9H792 => tyrosine-phosphate + ADP + H+ in the cytosol. (No90), encoded by PEAK1.
- pmet_HMR_7617 + 5.0505e-06 prot_Q13470 => tyrosine-phosphate + ADP + H+ in the cytosol. (No91), encoded by TNK1.
- pmet_HMR_7617 + 5.0505e-06 prot_P07947 => tyrosine-phosphate + ADP + H+ in the cytosol. (No92), encoded by YES1.
- pmet_HMR_7617 + 0.003268 prot_P49760 => tyrosine-phosphate + ADP + H+ in the cytosol. (No93), encoded by CLK2.
- pmet_HMR_7617 + 5.0505e-06 prot_Q15303 => tyrosine-phosphate + ADP + H+ in the cytosol. (No94), encoded by ERBB4.
- pmet_HMR_7617 + 0.003268 prot_P49761 => tyrosine-phosphate + ADP + H+ in the cytosol. (No95), encoded by CLK3.
- pmet_HMR_7617 + 5.0505e-06 prot_P07332 => tyrosine-phosphate + ADP + H+ in the cytosol. (No96), encoded by FES.
- pmet_HMR_7617 + 5.0505e-06 prot_P07333 => tyrosine-phosphate + ADP + H+ in the cytosol. (No97), encoded by CSF1R.
- pmet_HMR_7617 + 5.0505e-06 prot_P54753 => tyrosine-phosphate + ADP + H+ in the cytosol. (No98), encoded by EPHB3.
- pmet_HMR_7617 + 5.0505e-06 prot_Q5JZY3 => tyrosine-phosphate + ADP + H+ in the cytosol. (No99), encoded by EPHA10.
- pmet_HMR_7617 + 5.0505e-06 prot_Q01973 => tyrosine-phosphate + ADP + H+ in the cytosol. (No100), encoded by ROR1.
- pmet_HMR_7617 + 5.0505e-06 prot_P54760 => tyrosine-phosphate + ADP + H+ in the cytosol. (No101), encoded by EPHB4.
- pmet_HMR_7617 + 5.0505e-06 prot_P12931 => tyrosine-phosphate + ADP + H+ in the cytosol. (No102), encoded by SRC.
- pmet_HMR_7617 + 5.0505e-06 prot_P04629 => tyrosine-phosphate + ADP + H+ in the cytosol. (No103), encoded by NTRK1.
- pmet_HMR_7617 + 5.0505e-06 prot_Q08345 => tyrosine-phosphate + ADP + H+ in the cytosol. (No104), encoded by DDR1.
- pmet_HMR_7617 + 5.0505e-06 prot_P51460 => tyrosine-phosphate + ADP + H+ in the cytosol. (No105), encoded by INSL3.
- pmet_HMR_7617 + 5.0505e-06 prot_P07948 => tyrosine-phosphate + ADP + H+ in the cytosol. (No106), encoded by LYN.
- pmet_HMR_7617 + 5.0505e-06 prot_Q86YV5 => tyrosine-phosphate + ADP + H+ in the cytosol. (No107), encoded by PRAG1.
- pmet_HMR_7618 + 1.0767e-06 prot_Q12913 => L-tyrosine + Pi in the cytosol. (No51), encoded by PTPRJ.
- pmet_HMR_7618 + 1.0767e-06 prot_Q9H1R2 => L-tyrosine + Pi in the cytosol. (No52), encoded by DUSP15.
- pmet_HMR_7618 + 1.0767e-06 prot_Q16827 => L-tyrosine + Pi in the cytosol. (No53), encoded by PTPRO.
- pmet_HMR_7618 + 1.0767e-06 prot_Q15678 => L-tyrosine + Pi in the cytosol. (No54), encoded by PTPN14.
- pmet_HMR_7618 + 1.0767e-06 prot_Q15262 => L-tyrosine + Pi in the cytosol. (No55), encoded by PTPRK.
- pmet_HMR_7618 + 1.0767e-06 prot_Q15256 => L-tyrosine + Pi in the cytosol. (No56), encoded by PTPRR.
- pmet_HMR_7618 + 1.0767e-06 prot_P23468 => L-tyrosine + Pi in the cytosol. (No57), encoded by PTPRD.
- pmet_HMR_7618 + 2.8607e-07 prot_Q92932 => L-tyrosine + Pi in the cytosol. (No58), encoded by PTPRN2.
- pmet_HMR_7618 + 1.0767e-06 prot_Q05923 => L-tyrosine + Pi in the cytosol. (No59), encoded by DUSP2.
- pmet_HMR_7618 + 2.8607e-07 prot_A2A3K4 => L-tyrosine + Pi in the cytosol. (No60), encoded by PTPDC1.
- pmet_HMR_7618 + 1.0767e-06 prot_Q99504 => L-tyrosine + Pi in the cytosol. (No61), encoded by EYA3.
- pmet_HMR_7618 + 1.0767e-06 prot_P30307 => L-tyrosine + Pi in the cytosol. (No62), encoded by CDC25C.
- pmet_HMR_7618 + 1.0767e-06 prot_Q9BVJ7 => L-tyrosine + Pi in the cytosol. (No63), encoded by DUSP23.
- pmet_HMR_7618 + 1.0767e-06 prot_Q8WTR2 => L-tyrosine + Pi in the cytosol. (No64), encoded by DUSP19.
- pmet_HMR_7618 + 1.0767e-06 prot_Q12923 => L-tyrosine + Pi in the cytosol. (No65), encoded by PTPN13.
- pmet_HMR_7618 + 1.0767e-06 prot_P30304 => L-tyrosine + Pi in the cytosol. (No66), encoded by CDC25A.
- pmet_HMR_7618 + 1.0767e-06 prot_Q16829 => L-tyrosine + Pi in the cytosol. (No67), encoded by DUSP7.
- pmet_HMR_7618 + 1.0767e-06 prot_Q8NEJ0 => L-tyrosine + Pi in the cytosol. (No68), encoded by DUSP18.
- pmet_HMR_7618 + 1.0767e-06 prot_P43378 => L-tyrosine + Pi in the cytosol. (No69), encoded by PTPN9.
- pmet_HMR_7618 + 2.8607e-07 prot_Q68DX3 => L-tyrosine + Pi in the cytosol. (No70), encoded by FRMPD2.
- pmet_HMR_7618 + 1.0767e-06 prot_Q8TE77 => L-tyrosine + Pi in the cytosol. (No71), encoded by SSH3.
- pmet_HMR_7618 + 1.0767e-06 prot_P28827 => L-tyrosine + Pi in the cytosol. (No72), encoded by PTPRM.
- pmet_HMR_7618 + 1.0767e-06 prot_P17706 => L-tyrosine + Pi in the cytosol. (No73), encoded by PTPN2.
- pmet_HMR_7618 + 1.0767e-06 prot_Q06124 => L-tyrosine + Pi in the cytosol. (No74), encoded by PTPN11.
- pmet_HMR_7618 + 1.0767e-06 prot_Q12974 => L-tyrosine + Pi in the cytosol. (No75), encoded by PTP4A2.
- pmet_HMR_7618 + 1.0767e-06 prot_O75365 => L-tyrosine + Pi in the cytosol. (No76), encoded by PTP4A3.
- pmet_HMR_7618 + 1.0767e-06 prot_Q13202 => L-tyrosine + Pi in the cytosol. (No77), encoded by DUSP8.
- pmet_HMR_7618 + 1.0767e-06 prot_Q4G0W2 => L-tyrosine + Pi in the cytosol. (No78), encoded by DUSP28.
- pmet_HMR_7618 + 1.0767e-06 prot_Q68J44 => L-tyrosine + Pi in the cytosol. (No79), encoded by DUSP29.
- pmet_HMR_7618 + 1.0767e-06 prot_Q9H596 => L-tyrosine + Pi in the cytosol. (No80), encoded by DUSP21.
- pmet_HMR_7618 + 1.0767e-06 prot_O14522 => L-tyrosine + Pi in the cytosol. (No81), encoded by PTPRT.
- pmet_HMR_7618 + 1.0767e-06 prot_P18031 => L-tyrosine + Pi in the cytosol. (No82), encoded by PTPN1.
- pmet_HMR_7618 + 2.8607e-07 prot_Q5VZP5 => L-tyrosine + Pi in the cytosol. (No83), encoded by STYXL2.
- pmet_HMR_7618 + 2.8607e-07 prot_Q9BY43 => L-tyrosine + Pi in the cytosol. (No84), encoded by CHMP4A.
- pmet_HMR_7618 + 1.0767e-06 prot_P56180 => L-tyrosine + Pi in the cytosol. (No85), encoded by TPTE.

Genes: ERBB2, EGFR, MAP2K2, MAP2K1, PTK2B, EPHA1, LCK, FLT4, KDR, FGR, MATK, DYRK4, BTK, FYN, CLK1, INSRR, MUSK, MAP2K3, EPHA3, ROS1, STYK1, TNK2, LTK, ERBB3, MAP2K4, TIE1, FGFR2, FGFR3, TESK2, EPHA8, TXK, MAP2K7, FGFR1, EPHA6, TYRO3, JAK2, ABL1, PTK6, HCK, BMX, FLT1, CSK, DYRK1B, TYK2, JAK3, MET, EPHB6, TESK1, MAP2K6, FRK, PTK7, TTK, CLK4, ITK, PDGFRB, ZAP70, EPHA4, TEK, FLT3, SRMS, DYRK2, EPHB2, PDGFRA, EPHA7, TEC, BLK, MAP2K5, IGF1R, NTRK3, LMTK3, EPHA2, ABL2, DYRK3, EPHA5, NTRK2, FER, MERTK, EPHB1, KIT, DYRK1A, FGFR4, JAK1, DDR2, RYK, MST1R, LMTK2, SYK, RET, AXL, SPRYD3, PBK, ROR2, PTK2, ALK, INSR, PEAK1, TNK1, YES1, CLK2, ERBB4, CLK3, FES, CSF1R, EPHB3, EPHA10, ROR1, EPHB4, SRC, NTRK1, DDR1, INSL3, LYN, PRAG1, PTPRN, PTPRU, EYA2, PTPN3, PTPN21, PTPN18, PTPN23, CDC14A, DUSP13B, PTPRH, PTPRC, CDC14B, DUSP12, SSH1, PTPN4, MTMR3, CDKN3, CDC25B, EYA1, PTPRS, PTPRZ1, DUSP3, PTPMT1, PTPN5, DUSP16, PTPN6, PTP4A1, EYA4, EPM2A, DUSP22, DNAJC6, DUSP1, DUSP4, PTPRB, PTPN12, STYXL1, DUSP9, PTPRE, PTPRA, DUSP26, PTPN22, DUSP5, DUSP6, SSH2, PTPRF, DUSP10, ACP1, PTPN7, DUSP11, PTPRG, PTPRJ, DUSP15, PTPRO, PTPN14, PTPRK, PTPRR, PTPRD, PTPRN2, DUSP2, PTPDC1, EYA3, CDC25C, DUSP23, DUSP19, PTPN13, CDC25A, DUSP7, DUSP18, PTPN9, FRMPD2, SSH3, PTPRM, PTPN2, PTPN11, PTP4A2, PTP4A3, DUSP8, DUSP28, DUSP29, DUSP21, PTPRT, PTPN1, STYXL2, CHMP4A, TPTE, DUSP14, TPST2, TPST1, PADI2, PADI3, PADI1, PADI4, PADI6, ADPRH

Subsystem: Protein modification